Organism: Marinobacter pelagius. Proteins placed by automatic annotation (unreviewed entries).

Sub-pathway: L-glutamate 5-semialdehyde from L-glutamate
Step 1 of 2: glutamate 5-kinase (EC 2.7.2.11). Genes: proB (SAMN04487961_3124, A0A1I4Z469)
  L-glutamate + ATP = L-glutamyl 5-phosphate + ADP [RHEA:14877]
Step 2 of 2: glutamate-5-semialdehyde dehydrogenase (EC 1.2.1.41). Genes: proA (SAMN04487961_2908, A0A1I4YDM3)
  L-glutamate 5-semialdehyde + phosphate + NADP(+) = L-glutamyl 5-phosphate + NADPH + H(+) [RHEA:19541]

Sub-pathway: L-proline from L-glutamate 5-semialdehyde
Step 1 of 1: pyrroline-5-carboxylate reductase (EC 1.5.1.2). Genes: proC (SAMN04487961_0070, A0A1I4QDB9)
  L-proline + NAD(+) = (S)-1-pyrroline-5-carboxylate + NADH + 2 H(+) [RHEA:14105]
  L-proline + NADP(+) = (S)-1-pyrroline-5-carboxylate + NADPH + 2 H(+) [RHEA:14109]

Pathway: L-proline biosynthesis (amino-acid biosynthesis) in Marinobacter pelagius.
